# Styrene degradation - Microbacterium betulae
KEGG pathway mbet00643
Organism: Microbacterium betulae (Prokaryotes > Bacteria > Actinomycetota > Microbacterium)
Derived from the reference map by orthology, which does not show that the pathway is active here.
Class: Metabolism > Xenobiotics biodegradation and metabolism

Reactions
- Acrylamide => Acrylic acid. Acrylic acid + Ammonia <=> Acrylamide + H2O (R05551, EC 3.5.1.4). Catalysed by amidase: N8K70_12070, N8K70_15395.
- 2-Phenylacetamide => Phenylacetic acid. 2-Phenylacetamide + H2O <=> Phenylacetic acid + Ammonia (R02540, EC 3.5.1.4). Catalysed by amidase: N8K70_12070, N8K70_15395.
